Exchange and demand reactions in Thermus oshimai JL 2
Subsystem of EMBL GEMs Thermus oshimai JL 2, a genome-scale metabolic model of Thermus oshimai JL 2. It holds 125 reactions.

Boundary reactions, extracellular space, both ways: D-Glucose; H2O; Meso-2,6-Diaminoheptanedioate; H+; Bicarbonate; 3,4-Dihydroxybenzoate; 3'-AMP; 3'-cmp; 3'-GMP; 3-Methylbutanoic acid; 3-Oxoadipate; L-alanine-D-glutamate-meso-2,6-diaminoheptanedioate; 3'-UMP; L-Alanine; Chloride; 6-Phospho-D-gluconate; Dextrin; Acetaldehyde; Phosphate; Inosine; Ammonium; D-Alanyl-D-alanine; L-Asparagine; D-Alanine; Glycine; L-Threonine; L-Arginine; Cys-Gly; Maltose; Maltotriose; N-Acetyl-D-glucosamine(anhydrous)N-Acetylmuramic acid; D Arabinose; Fe3+; L-Lysine; Potassium; Cellobiose; Benzoate; Calcium; Citrate; Magnesium; Mn2+; Co2+; Zinc; Succinate; CO2; Cu2+; Cu+; O2; Decanoate (n-C10:0); 2-Dehydro-3-deoxy-D-gluconate; Dihydroxyacetone; D-Lactate; Deoxyribose; D-Serine; Outer Membrane Cytochrome c type oxidized (low potential); Outer Membrane Cytochrome c type reduced 1(low potential); D-Galacturonate; Hexadecanoate (n-C16:0); Hexadecenoate (n-C16:1); Tetradecanoate (n-C14:0); Ethanolamine; Ethanol; Formaldehyde; Fe2+; Enterochelin; Fe-enterobactin; Formamide; Fumarate; Sn-Glycero-3-phosphoethanolamine; D-Galactose; D-Gluconate; D-Glucuronate; Glycerol 3-phosphate; Glycerol; Hydrogen sulfide; Hexanesulfonate; 4-Hydroxyphenylacetate; Taurine; Indole 3 acetaldehyde; L-Idonate; L-Isoleucine; Indole; Myo-Inositol; Lactose; L-Lactate; Maltotetraose; D-Mannose 1-phosphate; D-Mannose 6-phosphate; Two linked disacharide pentapeptide murein units (uncrosslinked, middle of chain); Two disacharide linked murein units, pentapeptide crosslinked tetrapeptide (A2pm->D-ala) (middle of chain); Two disacharide linked murein units, pentapeptide corsslinked tripeptide (A2pm->A2pm) (middle of chain); Three linked disacharide pentapeptide murein units (uncrosslinked, middle of chain); Three disacharide linked murein units (pentapeptide crosslinked tetrapeptide (A2pm->D-ala) tetrapeptide corsslinked tetrapeptide (A2pm->D-ala)) (middle of chain); Melibiose; Molybdate; Undecaprenyl-diphospho-N-acetylmuramoyl-(N-acetylglucosamine)-L-ala-D-glu-meso-2,6-diaminopimeloyl-D-ala-D-ala; Undecaprenyl diphosphate; NMN; Nitrate; Octanoate (n-C8:0); Phenylacetic acid; Phthiocerol dimycocerosate A (Mtb); Propionate (n-C3:0); Putrescine; P-methyltoluene; Pyruvate; Sulfate; L-Valine; Raffinose; Ribitol; Spermidine; Sulfite; Sulfur; Thymine; Uracil; Vanillin; Vanillate; D-Xylose.
Boundary reactions, cytosol, leaves the system: 4-Hydroxy-benzyl alcohol; 5'-deoxyribose; Bis-molybdopterin guanine dinucleotide; Heme O; 4-hydroxy-5-methyl-3(2H)-furanone; Lipoate (protein bound); Siroheme.